Organism: Chara braunii
Source: MapMan bin assignment (PLAZA 5.0)

Genes assigned to this bin (1):
- CBR_g40455

MapMan bin: Cellular respiration > oxidative phosphorylation > NADH dehydrogenase complex > non-core modules > beta subcomplex > component NDUFB4
Identifier: 2.4.1.4.2.4
Parent bin: Cellular respiration > oxidative phosphorylation > NADH dehydrogenase complex > non-core modules > beta subcomplex
